Organism: Nannocystis poenicansa FL3, genome GCF_026965555.1 (Myxococcota); 2 of 2 orthologous groups of one pathway present.

- AceA, Isocitrate lyase (COG2224; EC 4.1.3.1): O0S08_RS44570 (WP_269035604.1, 425 aa)
  D-threo-isocitrate = glyoxylate + succinate
- AceB, Malate synthase (COG2225; EC 2.3.3.9): O0S08_RS44575 (WP_269035605.1, 554 aa)
  glyoxylate + acetyl-CoA + H2O = (S)-malate + CoA + H(+)

Pathway or system: TCA cycle, glyoxylate bypass.
